Serine biosynthesis in Solidesulfovibrio magneticus RS-1

Genome GCF_000010665.1 (Thermodesulfobacteriota); 2 of 4 orthologous groups present.

- SerB, Phosphoserine phosphatase (COG0560; EC 3.1.3.3): DMR_RS14285 (WP_015861627.1, 345 aa), DMR_RS15550 (WP_015861947.1, 406 aa)
  (1) O-phospho-L-serine + H2O = L-serine + phosphate. (2) O-phospho-D-serine + H2O = D-serine + phosphate
- GlyA, Glycine/serine hydroxymethyltransferase (COG0112; EC 2.1.2.1): DMR_RS06905 (WP_015860191.1, 419 aa), DMR_RS18810 (WP_015862622.1, 412 aa)
  (6R)-5,10-methylene-5,6,7,8-tetrahydrofolate + glycine + H2O = (6S)-5,6,7,8-tetrahydrofolate + L-serine
Not found in this genome: SerA (COG0111), SerC (COG1932)
